Phospholipid metabolism in Demequina lutea

Class: Lipid metabolism. Proteins placed by automatic annotation (unreviewed entries).

Other members. Genes: BKA03_001919 (A0A7Y9ZD78), BKA03_001551 (A0A7Z0CK33)
